Homologous recombination - Sphingomonas sp. KC8
KEGG pathway spkc03440
Organism: Sphingomonas sp. KC8 (Prokaryotes > Bacteria > Alphaproteobacteria > Sphingomonas)
The steps and any description are KEGG's general ones. This genome's genes are matched to them by orthology.
Class: Genetic Information Processing > Replication and repair

Homologous recombination (HR) is essential for the accurate repair of DNA double-strand breaks (DSBs), potentially lethal lesions. HR takes place in the late S-G2 phase of the cell cycle and involves the generation of a single-stranded region of DNA, followed by strand invasion, formation of a Holliday junction, DNA synthesis using the intact strand as a template, branch migration and resolution. It is investigated that RecA/Rad51 family proteins play a central role. The breast cancer susceptibility protein Brca2 and the RecQ helicase BLM (Bloom syndrome mutated) are tumor suppressors that maintain genome integrity, at least in part, through HR.

[Genes]
* KC8_14560: single-stranded-DNA-specific exonuclease RecJ [K07462; EC 3.1.-.-]
* KC8_12505: single-stranded DNA-binding protein [K03111]
* KC8_13545: single-stranded DNA-binding protein [K03111]
* KC8_14215: recombination protein F [K03629]
* KC8_08855: DNA repair protein RecO [K03584]
* KC8_01725: recombination protein RecR [K06187]
* KC8_00475: recombinase RecA [K03553]
* KC8_14935: DNA polymerase I [K02335; EC 2.7.7.7]
* KC8_15215: Holliday junction DNA helicase RuvA [K03550]
* KC8_15225: Holliday junction DNA helicase RuvB [K03551; EC 5.6.2.4]
* KC8_15210: Holliday junction DNA helicase [K01159; EC 3.1.21.10]
* KC8_18125: DEAD/DEAH box helicase [K03655; EC 5.6.2.4]
* KC8_05595: DNA polymerase III subunit alpha [K02337; EC 2.7.7.7]
* KC8_14170: DNA polymerase III subunit beta [K02338; EC 2.7.7.7]
* KC8_01375: DNA polymerase III subunit gamma/tau [K02343; EC 2.7.7.7]
* KC8_12565: DNA polymerase III subunit delta [K02340; EC 2.7.7.7]
* KC8_01775: DNA polymerase III subunit delta' [K02341; EC 2.7.7.7]
* KC8_12655: DNA polymerase III subunit epsilon [K02342; EC 2.7.7.7]
* KC8_04895: hypothetical protein [K02339; EC 2.7.7.7]
* KC8_00960: primosome assembly protein PriA [K04066; EC 5.6.2.4]
